Organism: Capsella grandiflora
Source: PlantRegMap (part 2 of 2)
Method: promoter scan with the factor's binding motif, no further support

Genes with the motif in their promoter, continued:
Cagra.1671s0055, Cagra.1671s0061, Cagra.1671s0065, Cagra.1671s0080, Cagra.1671s0085, Cagra.1671s0091, Cagra.1671s0092, Cagra.1671s0099, Cagra.1671s0102, Cagra.1671s0106, Cagra.1671s0107, Cagra.1671s0119, Cagra.1671s0120, Cagra.1671s0131, Cagra.1671s0133, Cagra.1671s0136, Cagra.1671s0148, Cagra.1671s0157, Cagra.1671s0174, Cagra.1671s0187, Cagra.1671s0192, Cagra.1671s0212, Cagra.1671s0215, Cagra.1671s0241, Cagra.1671s0251,
Cagra.1671s0255, Cagra.1671s0261, Cagra.1671s0263, Cagra.1671s0269, Cagra.1671s0271, Cagra.1671s0272, Cagra.1671s0276, Cagra.1671s0287, Cagra.1671s0307, Cagra.1671s0324, Cagra.1671s0326, Cagra.1671s0340, Cagra.1671s0345, Cagra.1671s0352, Cagra.1671s0373, Cagra.1671s0386, Cagra.1671s0388, Cagra.1671s0400, Cagra.16771s0001, Cagra.1681s0029, Cagra.1681s0030, Cagra.1681s0051, Cagra.1681s0057, Cagra.1681s0058, Cagra.16943s0005,
Cagra.1695s0003, Cagra.1695s0004, Cagra.1695s0012, Cagra.1695s0025, Cagra.1696s0019, Cagra.1696s0028, Cagra.1696s0046, Cagra.1702s0002, Cagra.1702s0003, Cagra.1707s0001, Cagra.1707s0004, Cagra.1707s0008, Cagra.1707s0011, Cagra.17175s0001, Cagra.1718s0011, Cagra.17198s0001, Cagra.1725s0002, Cagra.1725s0009, Cagra.1725s0014, Cagra.1725s0021, Cagra.1725s0025, Cagra.1725s0027, Cagra.1725s0038, Cagra.1725s0039, Cagra.1725s0040,
Cagra.1725s0056, Cagra.1725s0062, Cagra.1725s0063, Cagra.1725s0067, Cagra.1725s0074, Cagra.1725s0075, Cagra.1725s0076, Cagra.1725s0080, Cagra.1725s0086, Cagra.1725s0087, Cagra.1725s0090, Cagra.1725s0094, Cagra.1725s0099, Cagra.1725s0112, Cagra.1725s0113, Cagra.1725s0117, Cagra.1725s0123, Cagra.1725s0130, Cagra.1725s0133, Cagra.1725s0137, Cagra.1725s0143, Cagra.1735s0003, Cagra.1735s0005, Cagra.1735s0007, Cagra.1742s0008,
Cagra.1742s0013, Cagra.1742s0015, Cagra.1742s0017, Cagra.1742s0021, Cagra.1742s0025, Cagra.1742s0032, Cagra.1744s0001, Cagra.1744s0009, Cagra.1744s0016, Cagra.1750s0004, Cagra.1752s0002, Cagra.1757s0020, Cagra.17706s0002, Cagra.1772s0021, Cagra.1777s0003, Cagra.1777s0011, Cagra.1777s0017, Cagra.1777s0028, Cagra.1777s0029, Cagra.1777s0043, Cagra.17899s0002, Cagra.17899s0003, Cagra.17899s0004, Cagra.17927s0002, Cagra.17944s0002,
Cagra.1796s0004, Cagra.18080s0002, Cagra.18121s0011, Cagra.1822s0022, Cagra.1822s0031, Cagra.1822s0059, Cagra.1822s0083, Cagra.18315s0005, Cagra.1838s0012, Cagra.1838s0019, Cagra.1838s0022, Cagra.1838s0025, Cagra.1838s0039, Cagra.1838s0044, Cagra.1841s0001, Cagra.18459s0005, Cagra.1850s0010, Cagra.1850s0024, Cagra.1850s0026, Cagra.1850s0031, Cagra.18574s0002, Cagra.1873s0003, Cagra.1876s0001, Cagra.1876s0007, Cagra.1876s0009,
Cagra.1884s0003, Cagra.1889s0022, Cagra.1891s0003, Cagra.1891s0008, Cagra.1912s0006, Cagra.1914s0007, Cagra.1914s0035, Cagra.19171s0004, Cagra.1917s0001, Cagra.1917s0002, Cagra.1917s0004, Cagra.1917s0012, Cagra.1917s0019, Cagra.1945s0011, Cagra.1952s0001, Cagra.1952s0003, Cagra.1952s0009, Cagra.1954s0008, Cagra.19572s0002, Cagra.19572s0006, Cagra.19576s0002, Cagra.19576s0003, Cagra.1957s0010, Cagra.1960s0005, Cagra.1960s0006,
Cagra.1961s0003, Cagra.1961s0004, Cagra.1961s0013, Cagra.1961s0019, Cagra.1961s0024, Cagra.1961s0027, Cagra.1961s0037, Cagra.1961s0038, Cagra.1961s0048, Cagra.1961s0066, Cagra.1961s0077, Cagra.1961s0095, Cagra.1968s0007, Cagra.1968s0010, Cagra.1968s0023, Cagra.1968s0046, Cagra.1968s0049, Cagra.1968s0069, Cagra.1968s0078, Cagra.1968s0082, Cagra.1968s0104, Cagra.1968s0110, Cagra.1968s0115, Cagra.1968s0120, Cagra.1968s0121,
Cagra.1968s0140, Cagra.1968s0152, Cagra.19733s0002, Cagra.19778s0002, Cagra.1981s0003, Cagra.1981s0046, Cagra.1986s0003, Cagra.1995s0007, Cagra.1995s0013, Cagra.2007s0002, Cagra.2007s0005, Cagra.2007s0013, Cagra.2007s0016, Cagra.2007s0034, Cagra.2007s0037, Cagra.2007s0046, Cagra.2007s0056, Cagra.20130s0002, Cagra.20176s0001, Cagra.2021s0005, Cagra.2026s0003, Cagra.2026s0011, Cagra.2044s0001, Cagra.2064s0002, Cagra.20869s0001,
Cagra.20869s0002, Cagra.2087s0002, Cagra.20883s0001, Cagra.20893s0002, Cagra.20893s0003, Cagra.2097s0011, Cagra.2098s0012, Cagra.2098s0047, Cagra.2098s0048, Cagra.2098s0061, Cagra.2098s0063, Cagra.2098s0075, Cagra.2098s0076, Cagra.20992s0001, Cagra.20997s0002, Cagra.2104s0002, Cagra.2104s0008, Cagra.2104s0009, Cagra.2104s0026, Cagra.2104s0031, Cagra.21079s0002, Cagra.2108s0001, Cagra.2108s0008, Cagra.2108s0009, Cagra.2117s0003,
Cagra.2117s0007, Cagra.2117s0015, Cagra.2117s0019, Cagra.2117s0023, Cagra.2117s0027, Cagra.2117s0033, Cagra.2117s0039, Cagra.2117s0043, Cagra.2117s0045, Cagra.2117s0047, Cagra.2117s0052, Cagra.2117s0064, Cagra.2117s0068, Cagra.2129s0011, Cagra.21437s0003, Cagra.2145s0006, Cagra.2151s0006, Cagra.2171s0014, Cagra.2172s0002, Cagra.21735s0002, Cagra.2175s0004, Cagra.2175s0006, Cagra.2175s0011, Cagra.2175s0015, Cagra.2175s0016,
Cagra.2175s0017, Cagra.2175s0026, Cagra.2175s0027, Cagra.2175s0028, Cagra.2175s0029, Cagra.2175s0040, Cagra.2175s0043, Cagra.2178s0008, Cagra.2179s0016, Cagra.2179s0053, Cagra.2181s0004, Cagra.2186s0001, Cagra.21883s0005, Cagra.21934s0002, Cagra.2197s0008, Cagra.2197s0009, Cagra.2197s0041, Cagra.2197s0042, Cagra.2197s0046, Cagra.21986s0004, Cagra.2213s0003, Cagra.2213s0007, Cagra.2231s0001, Cagra.2231s0009, Cagra.2231s0010,
Cagra.2231s0019, Cagra.2235s0007, Cagra.2235s0020, Cagra.2235s0026, Cagra.2235s0036, Cagra.2236s0001, Cagra.2236s0002, Cagra.2236s0004, Cagra.2236s0009, Cagra.2236s0014, Cagra.2236s0015, Cagra.2236s0030, Cagra.2236s0034, Cagra.2236s0037, Cagra.2236s0040, Cagra.2238s0003, Cagra.2238s0006, Cagra.2238s0007, Cagra.2238s0009, Cagra.2238s0010, Cagra.2238s0016, Cagra.2238s0028, Cagra.2238s0029, Cagra.2238s0031, Cagra.2238s0034,
Cagra.2238s0041, Cagra.2238s0044, Cagra.2238s0048, Cagra.2238s0061, Cagra.2238s0067, Cagra.2238s0068, Cagra.2238s0076, Cagra.2238s0085, Cagra.2238s0087, Cagra.2238s0091, Cagra.2238s0109, Cagra.2240s0005, Cagra.2240s0007, Cagra.2240s0021, Cagra.2240s0022, Cagra.2240s0031, Cagra.2240s0040, Cagra.2240s0041, Cagra.2240s0045, Cagra.2240s0054, Cagra.2248s0018, Cagra.2248s0020, Cagra.2252s0009, Cagra.2257s0001, Cagra.2261s0007,
Cagra.2275s0001, Cagra.2281s0003, Cagra.2281s0018, Cagra.2281s0027, Cagra.22847s0001, Cagra.22881s0001, Cagra.22929s0001, Cagra.2295s0002, Cagra.23063s0002, Cagra.2306s0025, Cagra.2306s0028, Cagra.2306s0030, Cagra.23157s0002, Cagra.2315s0007, Cagra.2315s0010, Cagra.2315s0012, Cagra.2328s0001, Cagra.2329s0006, Cagra.2337s0009, Cagra.2346s0010, Cagra.2346s0012, Cagra.2346s0013, Cagra.2346s0016, Cagra.2350s0008, Cagra.2350s0009,
Cagra.2350s0013, Cagra.2350s0014, Cagra.2350s0031, Cagra.2350s0032, Cagra.2350s0033, Cagra.2350s0050, Cagra.2350s0055, Cagra.2350s0067, Cagra.2350s0073, Cagra.2350s0077, Cagra.2350s0078, Cagra.2350s0088, Cagra.2350s0092, Cagra.2350s0102, Cagra.2350s0107, Cagra.2350s0109, Cagra.23565s0007, Cagra.2364s0001, Cagra.2374s0030, Cagra.2374s0031, Cagra.2374s0042, Cagra.2374s0059, Cagra.2374s0066, Cagra.2374s0070, Cagra.23807s0001,
Cagra.2381s0005, Cagra.2381s0008, Cagra.2381s0022, Cagra.2383s0006, Cagra.2383s0012, Cagra.23907s0004, Cagra.23907s0015, Cagra.23907s0017, Cagra.24049s0007, Cagra.2407s0002, Cagra.2407s0003, Cagra.2418s0010, Cagra.2418s0025, Cagra.2418s0027, Cagra.2418s0028, Cagra.2420s0014, Cagra.2428s0004, Cagra.2428s0008, Cagra.24333s0001, Cagra.24333s0004, Cagra.24333s0005, Cagra.2438s0004, Cagra.2438s0009, Cagra.2438s0017, Cagra.2438s0032,
Cagra.2438s0034, Cagra.2438s0035, Cagra.2438s0038, Cagra.24395s0004, Cagra.24395s0005, Cagra.2440s0001, Cagra.2440s0006, Cagra.2453s0012, Cagra.2453s0013, Cagra.2455s0004, Cagra.2455s0008, Cagra.2460s0012, Cagra.2460s0024, Cagra.2460s0040, Cagra.2460s0051, Cagra.2471s0011, Cagra.2471s0018, Cagra.2471s0042, Cagra.2471s0049, Cagra.2471s0051, Cagra.2471s0052, Cagra.24760s0001, Cagra.2481s0020, Cagra.2489s0009, Cagra.2495s0001,
Cagra.2495s0005, Cagra.2495s0007, Cagra.2495s0010, Cagra.2495s0020, Cagra.2495s0029, Cagra.2495s0030, Cagra.24962s0001, Cagra.2515s0001, Cagra.2515s0029, Cagra.2515s0030, Cagra.2515s0056, Cagra.2515s0057, Cagra.2515s0068, Cagra.2515s0073, Cagra.2516s0007, Cagra.2516s0009, Cagra.2519s0012, Cagra.2519s0017, Cagra.2519s0022, Cagra.2519s0029, Cagra.2519s0043, Cagra.2527s0005, Cagra.2539s0002, Cagra.25428s0001, Cagra.25489s0008,
Cagra.2564s0010, Cagra.2564s0016, Cagra.2564s0026, Cagra.25689s0001, Cagra.25796s0001, Cagra.2584s0012, Cagra.25917s0001, Cagra.25917s0016, Cagra.2622s0015, Cagra.2622s0020, Cagra.2622s0029, Cagra.2622s0036, Cagra.2623s0002, Cagra.2623s0008, Cagra.2623s0009, Cagra.2625s0006, Cagra.2625s0007, Cagra.2625s0017, Cagra.2625s0029, Cagra.2629s0002, Cagra.2629s0007, Cagra.2636s0002, Cagra.2636s0004, Cagra.2636s0012, Cagra.2636s0027,
Cagra.2637s0002, Cagra.2637s0011, Cagra.2637s0015, Cagra.26390s0003, Cagra.2641s0006, Cagra.2641s0021, Cagra.26471s0001, Cagra.2654s0001, Cagra.2654s0007, Cagra.26570s0001, Cagra.2662s0005, Cagra.2662s0007, Cagra.2662s0008, Cagra.2662s0012, Cagra.2675s0004, Cagra.2675s0005, Cagra.2675s0006, Cagra.2680s0001, Cagra.2692s0002, Cagra.2692s0019, Cagra.2692s0022, Cagra.2692s0030, Cagra.27205s0001, Cagra.2761s0004, Cagra.2761s0006,
Cagra.2766s0005, Cagra.2771s0007, Cagra.2774s0007, Cagra.2774s0015, Cagra.2776s0008, Cagra.2776s0018, Cagra.2776s0019, Cagra.2795s0001, Cagra.28108s0001, Cagra.28200s0001, Cagra.2826s0006, Cagra.2830s0002, Cagra.2848s0005, Cagra.2848s0007, Cagra.2848s0008, Cagra.2848s0014, Cagra.2848s0018, Cagra.2848s0021, Cagra.2848s0028, Cagra.2848s0029, Cagra.2848s0081, Cagra.2848s0088, Cagra.2848s0089, Cagra.2848s0090, Cagra.2849s0004,
Cagra.2864s0002, Cagra.28728s0001, Cagra.2872s0001, Cagra.2897s0022, Cagra.2913s0005, Cagra.2913s0006, Cagra.2920s0007, Cagra.29212s0001, Cagra.2925s0002, Cagra.2925s0003, Cagra.2925s0006, Cagra.2925s0008, Cagra.2925s0016, Cagra.2925s0018, Cagra.2925s0025, Cagra.2925s0032, Cagra.2925s0040, Cagra.2925s0041, Cagra.2935s0008, Cagra.2935s0012, Cagra.2935s0014, Cagra.2954s0006, Cagra.2956s0002, Cagra.2961s0018, Cagra.2961s0038,
Cagra.2968s0009, Cagra.2968s0010, Cagra.2969s0005, Cagra.2969s0010, Cagra.2969s0011, Cagra.2991s0001, Cagra.2991s0002, Cagra.2991s0003, Cagra.2991s0004, Cagra.2991s0009, Cagra.2991s0016, Cagra.2991s0027, Cagra.2991s0038, Cagra.2991s0042, Cagra.2991s0049, Cagra.2991s0052, Cagra.2991s0059, Cagra.3005s0003, Cagra.3025s0006, Cagra.30264s0001, Cagra.3055s0003, Cagra.3055s0006, Cagra.3055s0008, Cagra.3055s0009, Cagra.3055s0015,
Cagra.3060s0003, Cagra.3060s0004, Cagra.3086s0004, Cagra.3108s0002, Cagra.3125s0008, Cagra.3125s0011, Cagra.3126s0018, Cagra.3134s0011, Cagra.3138s0002, Cagra.3138s0011, Cagra.3145s0001, Cagra.3166s0045, Cagra.3166s0055, Cagra.3181s0007, Cagra.3182s0001, Cagra.3217s0001, Cagra.3262s0009, Cagra.3262s0022, Cagra.3262s0028, Cagra.3264s0004, Cagra.3264s0015, Cagra.3271s0001, Cagra.3271s0009, Cagra.3325s0004, Cagra.3343s0003,
Cagra.3346s0023, Cagra.3346s0035, Cagra.3356s0012, Cagra.3356s0014, Cagra.3356s0024, Cagra.3356s0033, Cagra.3356s0035, Cagra.3356s0037, Cagra.3356s0048, Cagra.3356s0059, Cagra.3356s0061, Cagra.3356s0062, Cagra.3356s0064, Cagra.3356s0065, Cagra.3356s0084, Cagra.3359s0003, Cagra.3359s0012, Cagra.3364s0007, Cagra.3364s0013, Cagra.3364s0015, Cagra.3366s0002, Cagra.3366s0013, Cagra.3366s0017, Cagra.3366s0026, Cagra.3373s0026,
Cagra.3373s0033, Cagra.3373s0039, Cagra.3373s0049, Cagra.3373s0055, Cagra.3374s0003, Cagra.3374s0005, Cagra.3380s0007, Cagra.3392s0001, Cagra.3392s0003, Cagra.3418s0001, Cagra.3427s0005, Cagra.3432s0012, Cagra.3432s0015, Cagra.3434s0001, Cagra.3434s0006, Cagra.3449s0004, Cagra.3467s0002, Cagra.3467s0005, Cagra.3467s0007, Cagra.3467s0008, Cagra.3467s0026, Cagra.3467s0032, Cagra.3467s0038, Cagra.3467s0039, Cagra.3467s0043,
Cagra.3467s0046, Cagra.3467s0056, Cagra.3474s0003, Cagra.3474s0006, Cagra.3474s0022, Cagra.3477s0001, Cagra.3489s0002, Cagra.3489s0005, Cagra.3501s0003, Cagra.3501s0008, Cagra.3501s0019, Cagra.3501s0024, Cagra.3501s0039, Cagra.3501s0041, Cagra.3501s0043, Cagra.3501s0046, Cagra.3501s0061, Cagra.3501s0069, Cagra.3501s0078, Cagra.3501s0079, Cagra.3501s0084, Cagra.3501s0089, Cagra.3501s0096, Cagra.3501s0126, Cagra.3501s0127,
Cagra.3501s0146, Cagra.3501s0148, Cagra.3501s0150, Cagra.3501s0158, Cagra.3501s0162, Cagra.3501s0170, Cagra.3501s0172, Cagra.3514s0011, Cagra.3517s0019, Cagra.3517s0034, Cagra.3517s0054, Cagra.3517s0055, Cagra.3519s0007, Cagra.3519s0027, Cagra.3527s0012, Cagra.3527s0018, Cagra.3527s0019, Cagra.3527s0026, Cagra.3527s0027, Cagra.3527s0041, Cagra.3527s0044, Cagra.3528s0011, Cagra.3542s0001, Cagra.3542s0006, Cagra.3542s0014,
Cagra.3631s0003, Cagra.3631s0004, Cagra.3631s0012, Cagra.3641s0001, Cagra.3641s0011, Cagra.3641s0013, Cagra.3641s0014, Cagra.3641s0015, Cagra.3651s0010, Cagra.3678s0001, Cagra.3678s0002, Cagra.3678s0005, Cagra.3678s0006, Cagra.3691s0001, Cagra.3694s0001, Cagra.3696s0003, Cagra.3696s0004, Cagra.3696s0012, Cagra.3696s0013, Cagra.3696s0017, Cagra.3704s0002, Cagra.3704s0007, Cagra.3706s0025, Cagra.3706s0026, Cagra.3706s0028,
Cagra.3706s0029, Cagra.3706s0038, Cagra.3706s0047, Cagra.3706s0049, Cagra.3744s0006, Cagra.3745s0003, Cagra.3782s0001, Cagra.3782s0024, Cagra.3784s0001, Cagra.3790s0007, Cagra.3802s0010, Cagra.3806s0001, Cagra.3807s0021, Cagra.3807s0023, Cagra.3807s0024, Cagra.3807s0043, Cagra.3807s0048, Cagra.3807s0049, Cagra.3807s0053, Cagra.3807s0054, Cagra.3807s0055, Cagra.3807s0059, Cagra.3807s0060, Cagra.3812s0004, Cagra.3821s0004,
Cagra.3823s0003, Cagra.3823s0015, Cagra.3823s0017, Cagra.3834s0009, Cagra.3839s0010, Cagra.3910s0006, Cagra.3924s0001, Cagra.3930s0002, Cagra.3954s0003, Cagra.3954s0008, Cagra.3954s0016, Cagra.3954s0017, Cagra.3954s0026, Cagra.3954s0035, Cagra.3957s0008, Cagra.3957s0013, Cagra.3960s0007, Cagra.3997s0002, Cagra.4003s0014, Cagra.4003s0021, Cagra.4003s0023, Cagra.4003s0029, Cagra.4003s0030, Cagra.4006s0031, Cagra.4031s0016,
Cagra.4031s0020, Cagra.4031s0045, Cagra.4031s0048, Cagra.4031s0050, Cagra.4044s0006, Cagra.4063s0003, Cagra.4077s0002, Cagra.4082s0015, Cagra.4091s0004, Cagra.4091s0012, Cagra.4091s0016, Cagra.4091s0026, Cagra.4093s0005, Cagra.4093s0007, Cagra.4093s0011, Cagra.4093s0016, Cagra.4093s0028, Cagra.4097s0001, Cagra.4118s0006, Cagra.4122s0002, Cagra.4137s0012, Cagra.4137s0030, Cagra.4138s0011, Cagra.4138s0027, Cagra.4138s0028,
Cagra.4138s0030, Cagra.4138s0031, Cagra.4138s0033, Cagra.4138s0036, Cagra.4138s0042, Cagra.4138s0047, Cagra.4153s0009, Cagra.4153s0019, Cagra.4153s0022, Cagra.4169s0009, Cagra.4190s0001, Cagra.4190s0002, Cagra.4190s0003, Cagra.4205s0001, Cagra.4205s0010, Cagra.4214s0001, Cagra.4222s0006, Cagra.4237s0010, Cagra.4237s0011, Cagra.4239s0003, Cagra.4239s0007, Cagra.4243s0004, Cagra.4243s0006, Cagra.4243s0007, Cagra.4243s0010,
Cagra.4290s0021, Cagra.4306s0001, Cagra.4306s0003, Cagra.4306s0007, Cagra.4306s0008, Cagra.4306s0009, Cagra.4306s0010, Cagra.4306s0012, Cagra.4348s0017, Cagra.4354s0002, Cagra.4354s0005, Cagra.4354s0006, Cagra.4354s0007, Cagra.4354s0013, Cagra.4354s0018, Cagra.4354s0027, Cagra.4395s0002, Cagra.4395s0006, Cagra.4395s0010, Cagra.4395s0012, Cagra.4395s0016, Cagra.4395s0023, Cagra.4395s0036, Cagra.4395s0047, Cagra.4395s0050,
Cagra.4395s0074, Cagra.4395s0085, Cagra.4395s0087, Cagra.4395s0101, Cagra.4395s0104, Cagra.4395s0118, Cagra.4395s0121, Cagra.4395s0128, Cagra.4395s0136, Cagra.4395s0138, Cagra.4395s0142, Cagra.4395s0143, Cagra.4395s0148, Cagra.4395s0156, Cagra.4395s0159, Cagra.4395s0160, Cagra.4395s0161, Cagra.4395s0163, Cagra.4395s0169, Cagra.4395s0189, Cagra.4395s0199, Cagra.4395s0200, Cagra.4395s0208, Cagra.4395s0221, Cagra.4396s0013,
Cagra.4396s0030, Cagra.4396s0034, Cagra.4396s0037, Cagra.4396s0042, Cagra.4396s0045, Cagra.4396s0046, Cagra.4399s0008, Cagra.4408s0004, Cagra.4415s0004, Cagra.4440s0005, Cagra.4456s0013, Cagra.4456s0016, Cagra.4491s0003, Cagra.4491s0014, Cagra.4497s0008, Cagra.4497s0015, Cagra.4539s0001, Cagra.4553s0001, Cagra.4553s0023, Cagra.4553s0031, Cagra.4553s0034, Cagra.4586s0003, Cagra.4643s0005, Cagra.4673s0002, Cagra.4686s0011,
Cagra.4686s0013, Cagra.4694s0001, Cagra.4694s0002, Cagra.4694s0004, Cagra.4694s0005, Cagra.4694s0006, Cagra.4694s0008, Cagra.4698s0002, Cagra.4701s0012, Cagra.4714s0004, Cagra.4715s0003, Cagra.4739s0010, Cagra.4845s0012, Cagra.4849s0004, Cagra.4849s0011, Cagra.4894s0003, Cagra.4894s0004, Cagra.4894s0005, Cagra.4894s0020, Cagra.4894s0023, Cagra.4908s0001, Cagra.4909s0002, Cagra.4909s0004, Cagra.4909s0008, Cagra.4909s0035,
Cagra.4909s0039, Cagra.4909s0040, Cagra.4909s0044, Cagra.4909s0046, Cagra.4923s0006, Cagra.4961s0002, Cagra.4962s0004, Cagra.5013s0004, Cagra.5013s0007, Cagra.5017s0005, Cagra.5017s0012, Cagra.5058s0002, Cagra.5058s0004, Cagra.5058s0009, Cagra.5070s0008, Cagra.5070s0012, Cagra.5118s0005, Cagra.5118s0009, Cagra.5118s0015, Cagra.5118s0018, Cagra.5118s0019, Cagra.5118s0024, Cagra.5118s0029, Cagra.5118s0035, Cagra.5118s0047,
Cagra.5118s0048, Cagra.5118s0049, Cagra.5118s0050, Cagra.5131s0001, Cagra.5131s0005, Cagra.5163s0003, Cagra.5163s0009, Cagra.5163s0013, Cagra.5163s0014, Cagra.5172s0002, Cagra.5172s0003, Cagra.5180s0003, Cagra.5198s0001, Cagra.5198s0009, Cagra.5222s0007, Cagra.5249s0007, Cagra.5249s0008, Cagra.5249s0009, Cagra.5249s0010, Cagra.5249s0015, Cagra.5249s0023, Cagra.5249s0024, Cagra.5278s0002, Cagra.5323s0012, Cagra.5323s0016,
Cagra.5380s0001, Cagra.5392s0004, Cagra.5414s0016, Cagra.5414s0030, Cagra.5414s0051, Cagra.5414s0056, Cagra.5416s0006, Cagra.5447s0006, Cagra.5449s0001, Cagra.5456s0001, Cagra.5478s0001, Cagra.5494s0003, Cagra.5497s0011, Cagra.5497s0019, Cagra.5497s0027, Cagra.5497s0029, Cagra.5497s0030, Cagra.5497s0031, Cagra.5525s0002, Cagra.5527s0003, Cagra.5557s0004, Cagra.5557s0005, Cagra.5588s0008, Cagra.5588s0012, Cagra.5641s0007,
Cagra.5641s0017, Cagra.5641s0018, Cagra.5641s0020, Cagra.5641s0026, Cagra.5641s0031, Cagra.5641s0036, Cagra.5641s0042, Cagra.5641s0043, Cagra.5641s0045, Cagra.5641s0046, Cagra.5641s0060, Cagra.5641s0061, Cagra.5647s0009, Cagra.5647s0010, Cagra.5647s0036, Cagra.5647s0047, Cagra.5647s0048, Cagra.5647s0052, Cagra.5647s0053, Cagra.5711s0002, Cagra.5742s0005, Cagra.5742s0006, Cagra.5742s0007, Cagra.5742s0010, Cagra.5770s0003,
Cagra.5770s0007, Cagra.5862s0004, Cagra.5862s0005, Cagra.5862s0009, Cagra.5862s0018, Cagra.5862s0022, Cagra.5905s0015, Cagra.5928s0002, Cagra.5954s0002, Cagra.5954s0010, Cagra.5954s0013, Cagra.5996s0003, Cagra.5996s0004, Cagra.6011s0004, Cagra.6011s0016, Cagra.6019s0007, Cagra.6066s0003, Cagra.6133s0034, Cagra.6133s0035, Cagra.6152s0004, Cagra.6152s0005, Cagra.6160s0006, Cagra.6160s0007, Cagra.6160s0009, Cagra.6160s0026,
Cagra.6165s0001, Cagra.6169s0002, Cagra.6170s0019, Cagra.6197s0005, Cagra.6197s0009, Cagra.6197s0021, Cagra.6254s0019, Cagra.6254s0020, Cagra.6254s0029, Cagra.6254s0032, Cagra.6254s0043, Cagra.6263s0002, Cagra.6263s0007, Cagra.6296s0001, Cagra.6296s0005, Cagra.6307s0002, Cagra.6357s0004, Cagra.6357s0008, Cagra.6369s0008, Cagra.6378s0001, Cagra.6400s0006, Cagra.6400s0009, Cagra.6420s0007, Cagra.6520s0001, Cagra.6571s0005,
Cagra.6594s0003, Cagra.6594s0008, Cagra.6594s0012, Cagra.6612s0001, Cagra.6622s0001, Cagra.6624s0005, Cagra.6624s0024, Cagra.6624s0025, Cagra.6624s0027, Cagra.6624s0032, Cagra.6631s0001, Cagra.6652s0006, Cagra.6657s0002, Cagra.6664s0001, Cagra.6677s0005, Cagra.6677s0010, Cagra.6677s0013, Cagra.6722s0002, Cagra.6745s0009, Cagra.6745s0011, Cagra.6745s0014, Cagra.6757s0002, Cagra.6777s0002, Cagra.6777s0005, Cagra.6777s0011,
Cagra.6777s0013, Cagra.6777s0014, Cagra.6777s0015, Cagra.6777s0025, Cagra.6788s0004, Cagra.6814s0003, Cagra.6845s0023, Cagra.6845s0035, Cagra.6845s0037, Cagra.6845s0038, Cagra.6845s0044, Cagra.6845s0045, Cagra.6863s0001, Cagra.6942s0014, Cagra.6942s0036, Cagra.6942s0041, Cagra.6943s0013, Cagra.6943s0031, Cagra.6943s0033, Cagra.6946s0001, Cagra.6952s0003, Cagra.6952s0005, Cagra.6952s0006, Cagra.6952s0019, Cagra.6989s0002,
Cagra.6989s0003, Cagra.7028s0002, Cagra.7048s0003, Cagra.7053s0016, Cagra.7055s0012, Cagra.7094s0005, Cagra.7094s0014, Cagra.7094s0016, Cagra.7100s0003, Cagra.7102s0004, Cagra.7127s0004, Cagra.7138s0001, Cagra.7167s0015, Cagra.7199s0001, Cagra.7242s0005, Cagra.7242s0006, Cagra.7254s0001, Cagra.7254s0008, Cagra.7254s0010, Cagra.7254s0015, Cagra.7286s0003, Cagra.7352s0002, Cagra.7352s0009, Cagra.7355s0003, Cagra.7393s0017,
Cagra.7458s0002, Cagra.7458s0004, Cagra.7458s0007, Cagra.7458s0009, Cagra.7458s0011, Cagra.7458s0012, Cagra.7520s0006, Cagra.7526s0005, Cagra.7526s0006, Cagra.7526s0013, Cagra.7529s0003, Cagra.7623s0003, Cagra.7654s0003, Cagra.7786s0003, Cagra.7786s0010, Cagra.7852s0001, Cagra.7865s0010, Cagra.7865s0021, Cagra.7888s0001, Cagra.7888s0007, Cagra.7888s0008, Cagra.7993s0011, Cagra.7999s0003, Cagra.8005s0004, Cagra.8005s0006,
Cagra.8005s0017, Cagra.8005s0019, Cagra.8005s0021, Cagra.8005s0026, Cagra.8062s0001, Cagra.8111s0003, Cagra.8123s0003, Cagra.8164s0006, Cagra.8193s0004, Cagra.8209s0004, Cagra.8209s0006, Cagra.8284s0001, Cagra.8287s0004, Cagra.8287s0006, Cagra.8287s0007, Cagra.8372s0007, Cagra.8372s0009, Cagra.8400s0002, Cagra.8404s0001, Cagra.8415s0001, Cagra.8436s0001, Cagra.8444s0001, Cagra.8472s0006, Cagra.8477s0007, Cagra.8477s0010,
Cagra.8496s0001, Cagra.8551s0002, Cagra.8551s0003, Cagra.8586s0005, Cagra.8632s0005, Cagra.8632s0006, Cagra.8632s0018, Cagra.8635s0001, Cagra.8641s0005, Cagra.8658s0002, Cagra.8807s0004, Cagra.8807s0005, Cagra.8874s0009, Cagra.8874s0012, Cagra.8888s0001, Cagra.8942s0003, Cagra.8966s0005, Cagra.8967s0005, Cagra.8967s0006, Cagra.8986s0004, Cagra.8986s0007, Cagra.8996s0001, Cagra.8996s0002, Cagra.9128s0004, Cagra.9217s0005,
Cagra.9217s0010, Cagra.9217s0015, Cagra.9217s0021, Cagra.9217s0023, Cagra.9217s0030, Cagra.9228s0002, Cagra.9490s0016, Cagra.9501s0008, Cagra.9536s0004, Cagra.9536s0013, Cagra.9536s0025, Cagra.9553s0008, Cagra.9566s0008, Cagra.9568s0006, Cagra.9601s0001, Cagra.9680s0001, Cagra.9689s0001, Cagra.9709s0001, Cagra.9801s0011, Cagra.9801s0016, Cagra.9801s0021, Cagra.9908s0002, Cagra.9939s0002

Regulon: Cagra.1427s0001 targets
